One subsystem of Gut microbiome atlas model msp_0181, a genome-scale metabolic model of unclassified Marvinbryantia (metagenomic species pangenome msp_0181): 10 reactions.
The model file names no subsystems; reactions are grouped by the subsystem or pathway that their identifiers have in BiGG, VMH, KEGG or MetaCyc, so a group may be only a fragment of its pathway.

1. UDP-N-acetylmuramoyl-L-alanyl-D-glutamate:L-lysine ligase, EC 6.3.2.7
   ATP + L-Lysine + UDP-N-acetylmuramoyl-L-alanyl-D-glutamate → ADP + Phosphate + H+ + UDP-N-acetylmuramoyl-L-alanyl-D-glutamyl-L-lysine  (cytosol)

2. UDP-N-acetylmuramoyl-L-alanyl-D-glutamyl-L-lysine:alanyl-D-alanine, EC 6.3.2.10
   ATP + Ala-Ala + UDP-N-acetylmuramoyl-L-alanyl-D-glutamyl-L-lysine → ADP + Phosphate + H+ + UDP-N-acetylmuramoyl-L-alanyl-D-glutamyl-L-lysyl-D-alanyl-D-alanine  (cytosol)

3. UDP-N-acetylmuramoyl-L-alanyl-D-glutamate:L-lysine ligase, EC 6.3.2.7
   ATP + L-Lysine + UDP-N-acetylmuramoyl-L-alanyl-D-glutamate → ADP + Phosphate + H+ + UDP-N-acetylmuramoyl-L-alanyl-gamma-D-glutamyl-L-lysine  (cytosol)

4. UDP-N-acetylmuramoyl-L-alanyl-D-glutamyl-L-lysine:alanyl-D-alanine, EC 6.3.2.10
   ATP + Ala-Ala + UDP-N-acetylmuramoyl-L-alanyl-gamma-D-glutamyl-L-lysine → ADP + Phosphate + H+ + UDPMurAc(oyl-L-Ala-D-gamma-Glu-L-Lys-D-Ala-D-Ala)  (cytosol)

5. UDPMurAc(oyl-L-Ala-D-gamma-Glu-L-Lys-D-Ala-D-Ala):undecaprenyl-, EC 2.7.8.13
   Undecaprenylphosphate + UDPMurAc(oyl-L-Ala-D-gamma-Glu-L-Lys-D-Ala-D-Ala) ⇌ UMP + MurAc(oyl-L-Ala-D-gamma-Glu-L-Lys-D-Ala-D-Ala)-diphospho- undecaprenol  (cytosol)

6. UDPMurAc(oyl-L-Ala-D-gamma-Glu-L-Lys-D-Ala-D-Ala):undecaprenyl-, EC 2.7.8.13
   Undecaprenylphosphate + UDP-N-acetylmuramoyl-L-alanyl-D-glutamyl-6-carboxy-L-lysyl-D-alanyl- D-alanine ⇌ UMP + Undecaprenyl-diphospho-N-acetylmuramoyl-L-alanyl-D-glutamyl-meso-2-6-diaminopimeloyl-D-alanyl-D-alanine  (cytosol)

7. UDP-N-acetylglucosamine-N-acetylmuramyl-(pentapeptide)pyrophosphoryl-undecaprenol N-acetylglucosamine transferase, EC 2.4.1.227
   UDP-N-acetylglucosamine + Undecaprenyl-diphospho-N-acetylmuramoyl-L-alanyl-D-glutamyl-meso-2-6-diaminopimeloyl-D-alanyl-D-alanine ⇌ UDP + Undecaprenyl-diphospho-N-acetylmuramoyl--N-acetylglucosamine-L-ala-D-glu-meso-2-6-diaminopimeloyl-D-ala-D-ala  (cytosol)

8. UDP-N-acetylglucosamine-N-acetylmuramyl-(pentapeptide)pyrophosphoryl-undecaprenol N-acetylglucosamine transferase, EC 2.4.1.227
   UDP-N-acetylglucosamine + MurAc(oyl-L-Ala-D-gamma-Glu-L-Lys-D-Ala-D-Ala)-diphospho- undecaprenol ⇌ UDP + Undecaprenyl-diphospho-N-acetylmuramoyl-(N-acetylglucosamine)-L-alanyl-gamma-D-glutamyl-L-lysyl-D-alanyl-D-alanine  (cytosol)

9. Undecaprenyl-diphospho-N-acetylmuramoyl-(N-acetylglucosamine)-, EC 6.3.1.2
   ATP + NH3 + Undecaprenyl-diphospho-N-acetylmuramoyl-(N-acetylglucosamine)-L-alanyl-gamma-D-glutamyl-L-lysyl-D-alanyl-D-alanine → ADP + Phosphate + H+ + Undecaprenyl-diphospho-N-acetylmuramoyl-(N-acetylglucosamine)-L-alanyl-D-isoglutaminyl-L-lysyl-D-alanyl-D-alanine  (cytosol)

10. Undecaprenyl-diphosphate phosphohydrolase, EC 3.6.1.27
   H2O + Bactoprenyl diphosphate → Phosphate + H+ + Undecaprenylphosphate  (cytosol)

Subsystem: Peptidoglycan biosynthesis